Proline degradation in Palleronia LCG004

Genome GCF_032931615.1 (Alphaproteobacteria); 2 of 2 orthologous groups present.

- AdhE, Succinate-semialdehyde dehydrogenase (COG1012; EC 1.2.1.16): RVY76_RS00135 (WP_317374960.1, 458 aa), RVY76_RS00955 (WP_317375192.1, 506 aa), RVY76_RS01955 (WP_317375461.1, 471 aa), RVY76_RS09150 (WP_317373571.1, 500 aa), RVY76_RS09950 (WP_317373750.1, 783 aa), RVY76_RS11875 (WP_317374260.1, 455 aa), RVY76_RS14940 (WP_317377049.1, 491 aa), RVY76_RS15920 (WP_317376879.1, 489 aa), RVY76_RS15950 (WP_317376885.1, 456 aa), RVY76_RS16135 (WP_317376919.1, 504 aa), RVY76_RS16320 (WP_317377171.1, 493 aa), RVY76_RS16355 (WP_317376957.1, 489 aa), RVY76_RS16385 (WP_317377362.1, 487 aa), RVY76_RS16460 (WP_317377391.1, 478 aa), RVY76_RS17755 (WP_317377553.1, 491 aa)
  (1) succinate semialdehyde + NADP(+) + H2O = succinate + NADPH + 2 H(+). (2) succinate semialdehyde + NAD(+) + H2O = succinate + NADH + 2 H(+)
- PutA, Proline dehydrogenase (COG0506; EC 1.5.5.2): RVY76_RS08720 (WP_317376740.1, 1121 aa)
  L-proline + a quinone = (S)-1-pyrroline-5-carboxylate + a quinol + H(+)
